Stenotrophomonas rhizophila DSM 14405

Carbohydrate-active enzymes of this genome, by CAZy family (locus or protein name [GenBank protein]).
Taxonomy ID: 216778
Lineage: cellular organisms; Bacteria; Pseudomonadati; Pseudomonadota; Gammaproteobacteria; Lysobacterales; Lysobacteraceae; Stenotrophomonas
Glycoside Hydrolases (GH) in 41 proteins; GlycosylTransferases (GT) in 36 proteins; Polysaccharide Lyases (PL) in 3 proteins; Carbohydrate Esterases (CE) in 7 proteins; Carbohydrate-Binding Modules (CBM) in 13 proteins

GH2 (1): DX03_10945 [AHY59190.1]
GH3 (6): DX03_05565 [AHY58165.1]; DX03_01635 [AHY57409.1]; DX03_08765 [AHY58761.1]; DX03_09875 [AHY58976.1]; DX03_09900 [AHY58981.1]; DX03_18145 [AHY60564.1]
GH5 (1): DX03_14060 [AHY59780.1]
GH13 (2): DX03_14795 [AHY59922.1]; DX03_14825 [AHY59928.1]
GH15 (1): DX03_04490 [AHY57964.1]
GH18 (1): DX03_06405 [AHY58325.1]
GH20 (1): DX03_03100 [AHY57694.1]
GH23 (3): DX03_03155 [AHY57705.1]; DX03_12995 [AHY59579.1]; DX03_17720 [AHY60483.1]
GH23+CBM50 (2): DX03_06125 [AHY58274.1]; DX03_15600 [AHY60077.1]
GH31+CBM32+CBM51 (1): DX03_00885 [AHY57266.1]
GH37 (1): DX03_14215 (TreA) [AHY59810.1]
GH43 (1): DX03_09870 [AHY58975.1]
GH43+CBM91 (2): DX03_20040 [AHY60928.1]; DX03_09880 [AHY58977.1]
GH67 (1): DX03_09890 [AHY58979.1]
GH73 (1): DX03_10390 (FlgJ) [AHY59079.1]
GH92 (3): DX03_10055 [AHY59012.1]; DX03_03540 [AHY57780.1]; DX03_10970 [AHY59195.1]
GH97 (1): DX03_14810 [AHY59925.1]
GH102 (1): DX03_19590 [AHY60839.1]
GH103 (2): DX03_02995 [AHY57673.1]; DX03_20575 [AHY61028.1]
GH109 (1): DX03_00895 [AHY57268.1]
GH144 (1): DX03_07185 [AHY58469.1]
GH186 (1): DX03_19910 [AHY60903.1]
GHnc (2): DX03_03000 [AHY57674.1]; DX03_15415 [AHY60042.1]
GT1 (1): DX03_00215 [AHY57134.1]
GT2 (12): DX03_00165 [AHY57124.1]; DX03_00375 [AHY57166.1]; DX03_02520 [AHY57579.1]; DX03_04845 [AHY58029.1]; DX03_05035 [AHY58065.1]; DX03_06990 [AHY58432.1]; DX03_11120 [AHY59223.1]; DX03_16665 [AHY60273.1]; DX03_17055 [AHY60351.1]; DX03_17250 [AHY60389.1]; DX03_17310 [AHY60401.1]; DX03_02260 [AHY57530.1]
GT2+GT4 (1): DX03_17340 [AHY60407.1]
GT4 (4): DX03_02255 [AHY57529.1]; DX03_03550 [AHY57782.1]; DX03_06250 [AHY58298.1]; DX03_15760 [AHY60099.1]
GT9 (1): DX03_15560 [AHY60070.1]
GT19 (1): DX03_13655 [AHY59700.1]
GT20 (1): DX03_04485 [AHY57963.1]
GT28 (1): DX03_16795 [AHY60299.1]
GT30 (1): DX03_03570 [AHY57786.1]
GT41 (1): DX03_16250 [AHY60190.1]
GT51 (4): DX03_05030 [AHY58064.1]; DX03_04070 [AHY57881.1]; DX03_04850 [AHY58030.1]; DX03_05300 [AHY58115.1]
GT84+GH189+GH94 (1): DX03_09830 [AHY58968.1]
GT119 (3): DX03_16800 [AHY60300.1]; DX03_02990 [AHY57672.1]; DX03_02985 [AHY57671.1]
GT121 (2): DX03_02250 [AHY57528.1]; DX03_03555 [AHY57783.1]
GTnc (1): DX03_17335 [AHY60406.1]
PL6 (1): DX03_18510 [AHY60627.1]
PL10 (1): DX03_20045 [AHY60929.1]
PL17 (1): DX03_18515 [AHY60628.1]
CE4+GH153 (1): DX03_06995 [AHY58433.1]
CE9 (2): DX03_03130 [AHY57700.1]; DX03_00860 [AHY57261.1]
CE11 (1): DX03_16765 [AHY60293.1]
CE12 (2): DX03_20080 [AHY60936.1]; DX03_20020 [AHY60924.1]
CE20 (1): DX03_09885 [AHY58978.1]
CBM12+GH18 (1): DX03_17135 [AHY60366.1]
CBM32 (2): DX03_11350 [AHY59267.1]; DX03_07205 [AHY58473.1]
CBM50 (3): DX03_02225 [AHY57523.1]; DX03_01565 [AHY57395.1]; DX03_12560 [AHY59500.1]
CBM50+CBM50 (1): DX03_08860 [AHY58780.1]